Organism: Asparagus officinalis
Source: MapMan bin assignment (PLAZA 5.0)

Genes assigned to this bin (2):
- evm.TU.AsparagusV1_01.731.V1.1
- evm.TU.AsparagusV1_Unassigned.82.V1.1

MapMan bin: Cell cycle organisation > cytokinesis > phragmoplast microtubule organization > microtubule-based motor protein (Kinesin-10)
Identifier: 13.4.3.4
Parent bin: Cell cycle organisation > cytokinesis > phragmoplast microtubule organization
